Fatty Acid Metabolism in Methylacidiphilum fumariolicum SolV
Subsystem of EMBL GEMs Methylacidiphilum fumariolicum SolV, a genome-scale metabolic model of Methylacidiphilum fumariolicum SolV. It holds 6 reactions and 1 gene.
The model file names no subsystems; reactions are grouped by the subsystem or pathway that their identifiers have in BiGG, VMH, KEGG or MetaCyc, so a group may be only a fragment of its pathway.

reaction | equation | compartment | EC | gene rule | PMID
Palmitoyl CoA desaturase  n C160CoA   n C161CoA | H+ + NADPH + O2 + Palmitoyl-CoA (n-C16:0CoA) -> 2 H2O + Hexadecenoyl-CoA (n-C16:1CoA) + NADP+ | cytosol | 1.14.19.1 | - | -
Stearoyl CoA desaturase  n C180CoA   n C181CoA | H+ + NADPH + O2 + Stearoyl-CoA (n-C18:0CoA) -> 2 H2O + NADP+ + Octadecenoyl-CoA (n-C18:1CoA) | cytosol | 1.14.19.1 | - | -
PLCD | H2O + Phosphatidyl 1D myo inositol -> 1,2-Diacyl-sn-glycerol (dihexadecanoyl, n-C16:0) + H+ + 1D-myo-Inositol 1-phosphate | cytosol | - | WP_009060998.1 | -
PLIPA1E160 | H2O + Phosphatidylethanolamine (dihexadecanoyl, n-C16:0) -> 2-Acyl-sn-glycero-3-phosphoethanolamine (n-C16:0) + H+ + Hexadecanoate (n-C16:0) | cytosol | 3.1.1.32 | - | -
PLIPA1E180 | H2O + Phosphatidylethanolamine (dioctadecanoyl, n-C18:0) -> 2-Acyl-sn-glycero-3-phosphoethanolamine (n-C18:0) + H+ + Octadecanoate (n-C18:0) | cytosol | 3.1.1.32 | - | -
Fatty acid oxidation (octadecanoate) | ATP + 9 CoA + 8 FAD + 8 H2O + 8 NAD+ + Octadecanoate (n-C18:0) -> 9 Acetyl-CoA + AMP + 8 FADH2 + 8 H+ + 8 NADH + Diphosphate | cytosol | - | - | -